Pathway: Glyoxylate and dicarboxylate metabolism - Thermococcus thioreducens
KEGG pathway ttd00630
Organism: Thermococcus thioreducens (Prokaryotes > Archaea > Methanobacteriota > Thermococcus)
Genes are placed on KEGG's reference pathway by orthology. The organism may not use every step.
Only part of this genome's gene assignments is listed here.
Class: Metabolism > Carbohydrate metabolism

[Propanoyl-CoA metabolism, propanoyl-CoA => succinyl-CoA (module M00741, partly present)]
1) Propanoyl-CoA => (S)-Methylmalonyl-CoA. Reaction R01859.
2) (S)-Methylmalonyl-CoA => (R)-Methylmalonyl-CoA. (R)-Methylmalonyl-CoA <=> (S)-Methylmalonyl-CoA (R02765, EC 5.1.99.1). Catalysed by methylmalonyl-CoA/ethylmalonyl-CoA epimerase: A3L14_08505.
3) (R)-Methylmalonyl-CoA <=> Succinyl-CoA (R00833, EC 5.4.99.2). Catalysed by methylmalonyl-CoA mutase, N-terminal domain: A3L14_08715; methylmalonyl-CoA mutase, C-terminal domain: A3L14_08515.

[Further reactions]
  Acetyl-CoA => Acetoacetyl-CoA. 2 Acetyl-CoA <=> CoA + Acetoacetyl-CoA (R00238, EC 2.3.1.9). Catalysed by acetyl-CoA C-acetyltransferase: A3L14_09570.
  (2S)-Ethylmalonyl-CoA <=> (2R)-Ethylmalonyl-CoA (R09979, EC 5.1.99.1). Catalysed by methylmalonyl-CoA/ethylmalonyl-CoA epimerase: A3L14_08505.
  D-Ribulose 1,5-bisphosphate => 2-Phosphoglycolate + 3-Phospho-D-glycerate. D-Ribulose 1,5-bisphosphate + Oxygen <=> 3-Phospho-D-glycerate + 2-Phosphoglycolate (R03140, EC 4.1.1.39). Catalysed by ribulose-bisphosphate carboxylase large chain: A3L14_09170.
  2-Phosphoglycolate => Glycolate. 2-Phosphoglycolate + H2O <=> Glycolate + Orthophosphate (R01334, EC 3.1.3.18). Catalysed by phosphoglycolate phosphatase: A3L14_03895.
  Glycine => L-Serine. 5,10-Methylenetetrahydrofolate + Glycine + H2O <=> Tetrahydrofolate + L-Serine (R00945, EC 2.1.2.1). Catalysed by glycine hydroxymethyltransferase: A3L14_06850.
  Hydroxypyruvate => D-Glycerate. D-Glycerate + NAD+ <=> Hydroxypyruvate + NADH + H+ (R01388, EC 1.1.1.26). Catalysed by glyoxylate reductase: A3L14_05230, A3L14_07790.
  Glycine => Ammonia. Glycine + Tetrahydrofolate + NAD+ <=> 5,10-Methylenetetrahydrofolate + Ammonia + CO2 + NADH + H+ (R01221, EC 1.4.1.27). Catalysed by glycine cleavage system P protein (glycine dehydrogenase) subunit 1: A3L14_03455; glycine cleavage system P protein (glycine dehydrogenase) subunit 2: A3L14_03450; glycine cleavage system T protein (aminomethyltransferase): A3L14_10680.
  Glycolate <=> Glyoxylate. Glycolate + NAD+ <=> Glyoxylate + NADH + H+ (R00717, EC 1.1.1.26). Catalysed by glyoxylate reductase: A3L14_05230, A3L14_07790.
  L-Glutamate => L-Glutamine. ATP + L-Glutamate + Ammonia <=> ADP + Orthophosphate + L-Glutamine (R00253, EC 6.3.1.2). Catalysed by glutamine synthetase: A3L14_00830.
  D-Glycerate => 2-Phospho-D-glycerate. D-Glycerate + ATP <=> 2-Phospho-D-glycerate + ADP (R08572, EC 2.7.1.165). Catalysed by glycerate 2-kinase: A3L14_09075.

[Modules complete in this genome]
  Pentose bisphosphate pathway (nucleoside degradation), archaea, nucleoside/NMP => 3-PGA/glycerone phosphate (M00968)
